RNA polymerase - Actinomadura welshii
KEGG pathway aws03020
Organism: Actinomadura welshii (Prokaryotes > Bacteria > Actinomycetota > Actinomadura)
Genes are placed on KEGG's reference pathway by orthology. The organism may not use every step.
Class: Genetic Information Processing > Transcription

[Genes]
* ACN3XK_57350: DNA-directed RNA polymerase subunit alpha [K03040; EC 2.7.7.6]
* ACN3XK_57895: DNA-directed RNA polymerase subunit alpha [K03040; EC 2.7.7.6]
* rpoB (ACN3XK_13680): (GenBank) DNA-directed RNA polymerase subunit beta [K03043; EC 2.7.7.6]
* rpoB (ACN3XK_57610): (GenBank) DNA-directed RNA polymerase subunit beta [K03043; EC 2.7.7.6]
* rpoB (ACN3XK_58230): (GenBank) DNA-directed RNA polymerase subunit beta [K03043; EC 2.7.7.6]
* ACN3XK_57605: DNA-directed RNA polymerase subunit beta' [K03046; EC 2.7.7.6]
* ACN3XK_58225: DNA-directed RNA polymerase subunit beta' [K03046; EC 2.7.7.6]
* rpoZ (ACN3XK_38975): (GenBank) DNA-directed RNA polymerase subunit omega [K03060; EC 2.7.7.6]
* rpoZ (ACN3XK_40745): (GenBank) DNA-directed RNA polymerase subunit omega [K03060; EC 2.7.7.6]
